# Nucleotide excision repair - Streptomyces rapamycinicus
KEGG pathway src03420
Organism: Streptomyces rapamycinicus (Prokaryotes > Bacteria > Actinomycetota > Streptomyces)
The steps and any description are KEGG's general ones. This genome's genes are matched to them by orthology.
Class: Genetic Information Processing > Replication and repair

Nucleotide excision repair (NER) is a mechanism to recognize and repair bulky DNA damage caused by compounds, environmental carcinogens, and exposure to UV-light. In humans hereditary defects in the NER pathway are linked to at least three diseases: xeroderma pigmentosum (XP), Cockayne syndrome (CS), and trichothiodystrophy (TTD). The repair of damaged DNA involves at least 30 polypeptides within two different sub-pathways of NER known as transcription-coupled repair (TCR-NER) and global genome repair (GGR-NER). TCR refers to the expedited repair of lesions located in the actively transcribed strand of genes by RNA polymerase II (RNAP II). In GGR-NER the first step of damage recognition involves XPC-hHR23B complex together with XPE complex (in prokaryotes, uvrAB complex). The following steps of GGR-NER and TCR-NER are similar.

Genes
- M271_16280: DNA ligase [K01972; EC 6.5.1.2]
- M271_36415: DNA polymerase I [K02335; EC 2.7.7.7]
- M271_17980: ATP-dependent DNA helicase [K03657; EC 5.6.2.4]
- M271_18000: ATP-dependent DNA helicase [K03657; EC 5.6.2.4]
- M271_28375: ATP-dependent DNA helicase PcrA [K03657; EC 5.6.2.4]
- M271_36535: excinuclease ABC subunit B [K03702]
- M271_19500: transcription-repair coupling factor [K03723; EC 5.6.2.4]
- M271_27945: helicase [K10843; EC 5.6.2.4]
